Cadherin signaling - Cydia strobilella (spruce-seed moth)
KEGG pathway cstb04519
Organism: Cydia strobilella (spruce-seed moth) (Eukaryotes > Animals > Insects > Lepidoptera)
Projected from a reference pathway through KEGG orthologs, so not all of it need apply to this organism.

Interactions and regulation (reference wiring, genes placed by orthology)
- The complex of Abi + HSPC300 + Hem + Sra-1 activates Arpc5 group (Arpc5, Arpc4, Arpc3A, Arpc1, Arp3, Arp2, Arpc2).
- Arpc5 group activates 134744027 [ACTB_G1].
- wg group (wg, Wnt6, Wnt2, Wnt10, Wnt4, 134754193 [WNT4], 134754169 [WNT5], 134754872 [WNT11]) activates the complex of arr + fz2 group (fz2, fz, fz4, 134746797 [FZD9_10]).
- The complex of arr + fz2 group activates dsh.
- dsh inhibits the complex of sgg + Axn + 134755334 [APC].
- Btr175 dissociates from p120ctn and arm.
- p120ctn activates Vav.
- p120ctn inhibits Rho1.
- Vav activates Cdc42 and RhoL.
- Rho1 activates rock1.
- rock1 indirectly activates IKKbeta.
- IKKbeta activates cact by phosphorylation.
- cact dissociates from Rel.
- arm indirectly activates arm.
- arm dissociates from 134753071 [CTNNA].
- arm activates the complex of pan + nej.
- 134753071 [CTNNA] inhibits IKKbeta.
- sgg inhibits arm by phosphorylation.
- Axn activates the complex of sgg + 134755334 [APC].
- Btr175 binds arm and p120ctn.
- Btr175 activates Egfr and Cad96Ca.
- p120ctn activates RhoGAPp190.
- RhoGAPp190 inhibits Rho1.
- arm binds 134753071 [CTNNA].
- 134753071 [CTNNA] binds jub, 134744027 [ACTB_G1] and cno/Vinc/Actn.
- 134753071 [CTNNA] activates the complex of kibra + Mer.
- jub indirectly activates the complex of scalloped + yki.
- jub inhibits the complex of wts + mats.
- The complex of wts + mats inhibits the complex of scalloped + yki by phosphorylation.
- cno/Vinc/Actn binds 134744027 [ACTB_G1].
- kibra activates the complex of wts + mats.
- Mer activates sav.
- sav activates wts by phosphorylation.
- Tao activates lic by phosphorylation.
- lic activates P38mapk by phosphorylation.
- P38mapk activates Tao.
- Egfr indirectly activates Ras64B/Ras85D/134746314 [MRAS].
- Dsor1 activates rl by phosphorylation.
- The complex of Abi + HSPC300 + Hem + Sra-1 activates Arpc5 group.
- 134744027 [ACTB_G1] indirectly activates 134741664 [GABRA].
- Sur-8 activates Ras64B/Ras85D/134746314 [MRAS].
- Cad99C binds Btr175.
- Btr175 binds Sans/134741496 [USH1C].
- Btr175 binds Cad99C.
- Cad99C binds the complex of Tmhs/134752872 [LHFPL] + 134746452 [TMIE] + Tmc/134744112 [TMC]/134751779 [TMC] + Cib2.
- wg group activates the complex of arr + fz2 group.
- The complex of arr + fz2 group indirectly activates arm.
- arm activates the complex of pan + nej.
- ds binds ft.
- ft binds 134743493 [AMOTL], sdt and Gug.
- stan binds the complex of stan + Vang.
- kug binds Gug, Abi group (Abi, Hem, Sra-1, HSPC300) and ena.
- Vang activates esn.
- 134754169 [WNT5]/134754872 [WNT11] activates the complex of stan + fz2 group.
- The complex of stan + fz2 group activates the complex of dsh + dgo.
- The complex of dsh + dgo activates DAAM.
- The complex of dsh + dgo indirectly activates RhoL.
- DAAM dissociates from Rho1.
- Rho1 indirectly activates bsk.
- RhoL indirectly activates bsk.

Genes
- 134754193: wingless-type MMTV integration site family, member 4 [K00408]
- 134754169: wingless-type MMTV integration site family, member 5 [K00444]
- Wnt6 (134741003): wingless-type MMTV integration site family, member 6 [K00445]
- Wnt2 (134753553): wingless-type MMTV integration site family, member 7 [K00572]
- Wnt4 (134741141): wingless-type MMTV integration site family, member 9 [K01064]
- Wnt10 (134740531): wingless-type MMTV integration site family, member 10 [K01357]
- 134754872: wingless-type MMTV integration site family, member 11 [K01384]
- 134755334: adenomatosis polyposis coli protein [K02085]
- arm (134742164): catenin beta 1 [K02105]
- Axn (134744387): axin 1 [K02157]
- dsh (134752027): segment polarity protein dishevelled [K02353]
- fz4 (134746791): frizzled 4 [K02354]
- fz2 (134745370): frizzled 5/8 [K02375]
- fz (134740575): frizzled 1/7 [K02432]
- Rel (134743627): nuclear factor NF-kappa-B p105 subunit [K02580]
- 134746797: frizzled 9/10 [K02842]
- arr (134741645): low density lipoprotein receptor-related protein 5/6 [K03068]
- sgg (134747857): glycogen synthase kinase-3 beta-like isoform X1 [K03083; EC 2.7.11.26]
- wg (134740530): wingless-type MMTV integration site family, member 1 [K03209]
- Egfr (134754158): epidermal growth factor receptor isoform X1 [K04361; EC 2.7.10.1]
- Cad96Ca (134743736): tyrosine kinase receptor Cad96Ca-like isoform X1 [K04362; EC 2.7.10.1]
- Dsor1 (134748988): dual specificity mitogen-activated protein kinase kinase dSOR1 [K04368; EC 2.7.12.2]
- rl (134742007): mitogen-activated protein kinase ERK-A [K04371; EC 2.7.11.24]
- RhoL (134754944): ras-like GTP-binding protein RhoL [K04392]
- Cdc42 (134754717): cell division control protein 42 [K04393]
- Tao (134750279): serine/threonine-protein kinase Tao [K04429; EC 2.7.11.1]
- lic (134744188): dual specificity mitogen-activated protein kinase kinase 6 [K04432; EC 2.7.12.2]
- bsk (134746816): stress-activated protein kinase JNK isoform X1 [K04440; EC 2.7.11.24]
- P38mapk (134755667): mitogen-activated protein kinase p38b-like isoform X1 [K04441; EC 2.7.11.24]
- pan (134751413): transcription factor 7-like 2 [K04491]
- nej (134741326): LOW QUALITY PROTEIN: CREB-binding protein-like [K04498; EC 2.3.1.48]
- Psn (134748567): presenilin 1 [K04505; EC 3.4.23.-]
- Vang (134744857): vang-like [K04510]
- esn (134749594): prickle [K04511]
- DAAM (134747665): dishevelled associated activator of morphogenesis [K04512]
- Rho1 (134749546): Ras homolog gene family, member A [K04513]
- rock1 (134740765): rho-associated protein kinase 2 [K04514; EC 2.7.11.39]
- stan (134743147): cadherin EGF LAG seven-pass G-type receptor 1 [K04600]
- cact (134743168): NF-kappa-B inhibitor alpha [K04734]
- dnt (134755997): tyrosine-protein kinase Drl isoform X1 [K05128; EC 2.7.10.1]
- Drl-2 (134756047): tyrosine-protein kinase Drl [K05128; EC 2.7.10.1]
- 134741664: gamma-aminobutyric acid receptor subunit alpha [K05175]
- Gug (134746239): arginine-glutamic acid dipeptide repeats protein [K05628]
- 134753071: catenin alpha [K05691]
- 134744027: actin-5C [K05692]
- Actn (134748012): actinin alpha 1/4 [K05699]
- Vinc (134751396): vinculin [K05700]
- cno (134743252): afadin [K05702]
- Fak (134751036): focal adhesion kinase 1 [K05725; EC 2.7.10.2]
- Vav (134755226): guanine nucleotide exchange factor VAV [K05730]
- RhoGAPp190 (134751382): glucocorticoid receptor DNA-binding factor 1 [K05732]
- ena (134751799): enabled [K05746]
- Sra-1 (134753114): cytoplasmic FMR1 interacting protein [K05749]
- Hem (134743658): NCK-associated protein 1 [K05750]
- Abi (134743576): abl interactor 2 [K05751]
- HSPC300 (134749316): chromosome 3 open reading frame 10 [K05752]
- Arpc5 (134741152): actin related protein 2/3 complex, subunit 5 [K05754]
- Arpc4 (134750197): actin related protein 2/3 complex, subunit 4 [K05755]
- Arpc3A (134750195): actin related protein 2/3 complex, subunit 3 [K05756]
- Arpc1 (134745336): actin related protein 2/3 complex, subunit 1A/1B [K05757]
- Arpc2 (134746451): actin related protein 2/3 complex, subunit 2 [K05758]
- sdt (134747625): MAGUK p55 subfamily member 5 [K06091]
- 134743493: angiomotin like [K06104]
- pen-2 (134753615): presenilin enhancer 2 [K06170]
- Nct (134754790): nicastrin [K06171]
- aph-1 (134746498): gamma-secretase subunit APH-1 [K06172]
- flw (134747848): serine/threonine-protein phosphatase PP1-beta catalytic subunit isoform X1 [K06269; EC 3.1.3.16]
- 134750047: serine/threonine-protein phosphatase alpha-2 isoform [K06269; EC 3.1.3.16]
- 14-3-3epsilon (134750053): 14-3-3 protein epsilon [K06630]
- mats (134749802): MOB kinase activator 1 [K06685]
- 134743505: uncharacterized protein LOC134743505 [K06704; EC 3.4.24.81]
- kuz (134743671): disintegrin and metalloproteinase domain-containing protein 10 [K06704; EC 3.4.24.81]
- Btr175 (134749740): cadherin 23 [K06813]
- IKKbeta (134747611): inhibitor of nuclear factor kappa-B kinase subunit beta [K07209; EC 2.7.11.10]
- Ras85D (134748997): GTPase KRas [K07827]
- Ras64B (134753269): Ras-related protein R-Ras2 [K07830]
- 134746314: Ras-related protein M-Ras [K07831]
- wts (134753311): serine/threonine-protein kinase Warts [K08791; EC 2.7.11.1]
- scalloped (134741679): transcriptional enhancer factor [K09448]
- 14-3-3zeta (134755947): 14-3-3 protein beta/theta/zeta [K16197]
- Cad99C (134752256): protocadherin-15 [K16500]
- kug (134741322): protocadherin Fat 1/3 [K16506]
- ds (134745573): protocadherin-16/23 [K16507]
- ft (134743405): protocadherin Fat 4 [K16669]
- jub (134740720): LIM domain-containing protein [K16682]
- Mer (134749917): merlin [K16684]
- kibra (134747248): protein KIBRA [K16685]
- sav (134748475): scaffold protein salvador [K16686]
- yki (134755770): transcriptional coactivator YAP1 [K16687]
- Arp2 (134751853): actin-related protein 2 [K17260]
- Arp3 (134749585): actin-related protein 3 [K18584]
- Sur-8 (134750920): leucine-rich repeat protein soc-2 homolog [K19613]
- dgo (134746936): ankyrin repeat domain-containing protein 6 [K21435]
- 134741496: harmonin [K21877]
- Sans (134744296): Usher syndrome type-1G protein [K21878]
- 134744112: transmembrane channel-like protein 3 [K21988]
- 134751779: transmembrane channel-like protein 7 isoform X1 [K21988]
- Tmc (134755058): transmembrane channel-like protein [K21988]
- p120ctn (134751452): catenin delta-2 [K23491]
- Cib2 (134756330): calcium and integrin-binding protein 2 [K23837]
- 134752872: LHFPL tetraspan subfamily member 2a protein [K23893]
- Tmhs (134755325): LHFPL tetraspan subfamily member 3 protein [K23893]
- 134746452: transmembrane inner ear expressed protein isoform X1 [K23907]
